One subsystem of Am_c (haecon-GEM), a genome-scale metabolic model of Haemonchus contortus: 20 reactions and 20 genes.

reaction | equation | compartment | EC | gene rule | PMID
L-Tyrosine:tRNA(Tyr) ligase (AMP-forming) | ATP + tRNA(tyr) + tyrosine -> AMP + L-tyrosyl-tRNA(tyr) + PPi | cytosol | 6.1.1.1 | V3C99_004497 | -
L-Alanine:tRNA(Ala) ligase (AMP-forming) | alanine + ATP + tRNA(ala) -> AMP + L-alanyl-tRNA(ala) + PPi | cytosol | 6.1.1.7 | V3C99_003511 | -
L-Arginine:tRNA(Arg) ligase (AMP-forming) | arginine + ATP + tRNA(arg) -> AMP + L-arginyl-tRNA(arg) + PPi | cytosol | 6.1.1.19 | V3C99_001316 | -
L-Asparagine:tRNA(Asn) ligase (AMP-forming) | asparagine + ATP + tRNA(asn) -> AMP + L-asparaginyl-tRNA(asn) + PPi | cytosol | 6.1.1.22 | V3C99_006278 | -
L-Aspartate:tRNA(Asp) ligase (AMP-forming) | aspartate + ATP + tRNA(asp) -> AMP + L-aspartyl-tRNA(asp) + PPi | cytosol | 6.1.1.12 | V3C99_001130 | -
L-Glutamine:tRNA(Gln) ligase (AMP-forming) | ATP + glutamine + tRNA(gln) -> AMP + L-glutaminyl-tRNA(gln) + PPi | cytosol | 6.1.1.18 | V3C99_008052 | -
L-glutamate:tRNA(Glu) ligase (AMP-forming) | ATP + glutamate + tRNA(glu) -> AMP + L-glutamyl-tRNA(glu) + PPi | cytosol | 6.1.1.17 | V3C99_004258 | -
glycine:tRNA(Gly) ligase (AMP-forming) | ATP + glycine + tRNA(gly) -> AMP + glycyl-tRNA(gly) + PPi | cytosol | 6.1.1.14 | V3C99_002295 | -
L-Histidine:tRNA(His) ligase (AMP-forming) | ATP + histidine + tRNA(his) -> AMP + L-histidyl-tRNA(his) + PPi | cytosol | 6.1.1.21 | V3C99_009250 | -
L-Isoleucine:tRNA(Ile) ligase (AMP-forming) | ATP + isoleucine + tRNA(ile) -> AMP + L-isoleucyl-tRNA(ile) + PPi | cytosol | 6.1.1.5 | V3C99_009162 | -
L-Leucine:tRNA(Leu) ligase (AMP-forming) | ATP + leucine + tRNA(leu) -> AMP + L-leucyl-tRNA(leu) + PPi | cytosol | 6.1.1.4 | V3C99_001740 | -
L-lysine:tRNALys ligase (AMP-forming) | ATP + lysine + tRNA(lys) -> AMP + L-lysyl-tRNA(lys) + PPi | cytosol | 6.1.1.6 | V3C99_001973 | -
L-Methionine:tRNAMet ligase (AMP-forming) | ATP + methionine + tRNA(met) -> AMP + L-methionyl-tRNA(met) + PPi | cytosol | 6.1.1.10 | V3C99_007422 | -
L-Phenylalanine:tRNA(Ala) ligase (AMP-forming) | ATP + phenylalanine + tRNA(phe) -> AMP + L-phenylalanyl-tRNA(phe) + PPi | cytosol | 6.1.1.20 | V3C99_001710 and V3C99_011026 | -
L-proline:tRNA(Pro) ligase (AMP-forming) | ATP + proline + tRNA(pro) -> AMP + L-prolyl-tRNA(pro) + PPi | cytosol | 6.1.1.15 | V3C99_004258 | -
L-Serine:tRNA(Ser) ligase (AMP-forming) | ATP + serine + tRNA(ser) -> AMP + L-seryl-tRNA(ser) + PPi | cytosol | 6.1.1.11 | V3C99_006811 | -
L-Threonine:tRNA(Thr) ligase (AMP-forming) | ATP + threonine + tRNA(thr) -> AMP + L-threonyl-tRNA(thr) + PPi | cytosol | 6.1.1.3 | V3C99_006339 | -
L-Valine:tRNAVal ligase (AMP-forming) | ATP + tRNA(val) + valine -> AMP + L-valyl-tRNA(val) + PPi | cytosol | 6.1.1.9 | V3C99_019115 | -
L-Cysteine:tRNA(Cys) ligase (AMP-forming) | ATP + cysteine + tRNA(cys) -> AMP + L-cysteinyl-tRNA(cys) + PPi | cytosol | - | ENSG00000110619 | -
L-Tryptophan -tRNA(Trp) ligase (AMP-forming) | ATP + tRNA(trp) + tryptophan -> AMP + L-tryptophanyl-tRNA(trp) + PPi | cytosol | - | ENSG00000140105 | -

Subsystem: Aminoacyl-tRNA biosynthesis